Pathway: Arginine and proline metabolism - Postia placenta
KEGG pathway ppl00330
Organism: Postia placenta (Eukaryotes > Fungi > Basidiomycetes > Agaricomycetes)
Derived from the reference map by orthology, which does not show that the pathway is active here.
Only part of this genome's gene assignments is listed here.
Class: Metabolism > Amino acid metabolism

## Reactions
N4-Acetylaminobutanal => 4-Acetamidobutanoate. N4-Acetylaminobutanal + NAD+ + H2O <=> 4-Acetamidobutanoate + NADH + H+ (R05050, EC 1.2.1.3). Catalysed by aldehyde dehydrogenase (NAD+): POSPLDRAFT_22241.
4-Guanidinobutanamide => 4-Guanidinobutanoate. 4-Guanidinobutanamide + H2O <=> 4-Guanidinobutanoate + Ammonia (R03180, EC 3.5.1.4). Catalysed by amidase: POSPLDRAFT_100076, POSPLDRAFT_91989, POSPLDRAFT_99906.
4-Aminobutyraldehyde => 4-Aminobutanoate. 4-Aminobutyraldehyde + NADP+ + H2O <=> 4-Aminobutanoate + NADPH + H+ (R01986, EC 1.2.1.3). Catalysed by aldehyde dehydrogenase (NAD+): POSPLDRAFT_22241.
4-Aminobutyraldehyde => 4-Aminobutanoate. 4-Aminobutyraldehyde + NAD+ + H2O <=> 4-Aminobutanoate + NADH + H+ (R02549, EC 1.2.1.3). Catalysed by aldehyde dehydrogenase (NAD+): POSPLDRAFT_22241.
Spermidine => 4-Aminobutyraldehyde. Spermidine + Oxygen + H2O <=> 1,3-Diaminopropane + 4-Aminobutyraldehyde + Hydrogen peroxide (R01914, EC 1.5.3.14). Catalysed by polyamine oxidase: POSPLDRAFT_21614.
Spermine => Spermidine. Spermine + Oxygen + H2O <=> Spermidine + 3-Aminopropanal + Hydrogen peroxide (R09076, EC 1.5.3.16). Catalysed by polyamine oxidase: POSPLDRAFT_21614.
D-Proline => 1-Pyrroline-2-carboxylate. D-Proline + Oxygen <=> 1-Pyrroline-2-carboxylate + Hydrogen peroxide (R02894, EC 1.4.3.3). Catalysed by D-amino-acid oxidase: POSPLDRAFT_101343, POSPLDRAFT_93596.
Peptide => L-Proline. Peptide + H2O <=> L-Proline + Peptide (R00135, EC 3.4.11.5). Catalysed by cytosol aminopeptidase: POSPLDRAFT_103627, POSPLDRAFT_93862.

## Other genes on the map
POSPLDRAFT_99091: predicted protein [K25365; EC 3.5.3.7, 3.5.3.10]
